# Porphyrin metabolism - Mycobacterium hainanense
KEGG pathway mhaf00860
Organism: Mycobacterium hainanense (Prokaryotes > Bacteria > Actinomycetota > Mycobacterium)
The steps and any description are KEGG's general ones. This genome's genes are matched to them by orthology.
Only part of this genome's gene assignments is listed here.
Class: Metabolism > Metabolism of cofactors and vitamins

Porphyrins are a group of chemical compounds with the backbone ring structure consisting of four linked pyrrole units. Metal complexes of porphyrins, as well as those of corrinoids with the one-carbon shorter ring structure, play important biological roles. They include iron-containing heme, magnesium-containing chlorophyll, nickel-containing coenzyme F430 and cobalt-containing cobamide (such as vitamin B12 coenzyme) as shown in this map.

## Cobalamin biosynthesis, cobyrinate a,c-diamide => cobalamin (module M00122, complete in this genome)
Step 1: Cob(II)yrinate a,c diamide => Adenosyl cobyrinate a,c diamide. 2 ATP + 2 Cob(II)yrinate a,c diamide + [Reduced NADPH---hemoprotein reductase] <=> 2 Triphosphate + 2 Adenosyl cobyrinate a,c diamide + [Oxidized NADPH---hemoprotein reductase] (R12184, EC 2.5.1.17). Catalysed by cob(I)alamin adenosyltransferase: cobO (ACEL92_18130).
Step 2: Adenosyl cobyrinate a,c diamide => Adenosyl cobyrinate hexaamide. Reaction R05225.
Step 3: Adenosyl cobyrinate hexaamide => Adenosyl cobinamide. Reaction R07302.
Step 4: Adenosyl cobinamide => Adenosyl cobinamide phosphate. Adenosyl cobinamide + ATP <=> Adenosyl cobinamide phosphate + ADP (R05221, EC 2.7.1.156). Catalysed by adenosylcobinamide kinase / adenosylcobinamide-phosphate guanylyltransferase: ACEL92_11355. Alternatively: Adenosyl cobinamide + GTP <=> Adenosyl cobinamide phosphate + GDP (R06558, EC 2.7.1.156). Catalysed by adenosylcobinamide kinase / adenosylcobinamide-phosphate guanylyltransferase: ACEL92_11355.
Step 5: Adenosyl cobinamide phosphate => Adenosine-GDP-cobinamide. Adenosyl cobinamide phosphate + GTP <=> Adenosine-GDP-cobinamide + Diphosphate (R05222, EC 2.7.7.62). Catalysed by adenosylcobinamide kinase / adenosylcobinamide-phosphate guanylyltransferase: ACEL92_11355.
Step 6: New starting compound: Dimethylbenzimidazole => N1-(5-Phospho-alpha-D-ribosyl)-5,6-dimethylbenzimidazole. Nicotinate D-ribonucleotide + Dimethylbenzimidazole <=> Nicotinate + N1-(5-Phospho-alpha-D-ribosyl)-5,6-dimethylbenzimidazole + H+ (R04148, EC 2.4.2.21). Catalysed by nicotinate-nucleotide--dimethylbenzimidazole phosphoribosyltransferase: cobT (ACEL92_11350).
Step 7: N1-(5-Phospho-alpha-D-ribosyl)-5,6-dimethylbenzimidazole => alpha-Ribazole. Reaction R04594.
Step 8: Adenosine-GDP-cobinamide + alpha-Ribazole => Cobamide coenzyme. Reaction R05223.

## Siroheme biosynthesis, glutamyl-tRNA => siroheme (module M00846, partly present)
Step 1: L-Glutamyl-tRNA(Glu) => (S)-4-Amino-5-oxopentanoate. Reaction R04109.
Step 2: (S)-4-Amino-5-oxopentanoate => 5-Aminolevulinate. Reaction R02272.
Step 3: 5-Aminolevulinate => Porphobilinogen. 2 5-Aminolevulinate <=> Porphobilinogen + 2 H2O (R00036, EC 4.2.1.24). Catalysed by porphobilinogen synthase: hemB (ACEL92_23775).
Step 4: Porphobilinogen => Hydroxymethylbilane. 4 Porphobilinogen + H2O <=> Hydroxymethylbilane + 4 Ammonia (R00084, EC 2.5.1.61). Catalysed by hydroxymethylbilane synthase: hemC (ACEL92_23785).
Step 5: Hydroxymethylbilane => Uroporphyrinogen III. Reaction R03165.
Step 6: Uroporphyrinogen III => Precorrin 2. 2 S-Adenosyl-L-methionine + Uroporphyrinogen III <=> 2 S-Adenosyl-L-homocysteine + Precorrin 2 (R03194, EC 2.1.1.107). Catalysed by uroporphyrin-III C-methyltransferase / precorrin-2 dehydrogenase / sirohydrochlorin ferrochelatase: cobA (ACEL92_18120).
Step 7: Precorrin 2 => Sirohydrochlorin. Precorrin 2 + NAD+ <=> Sirohydrochlorin + NADH + H+ (R03947, EC 1.3.1.76). Catalysed by uroporphyrin-III C-methyltransferase / precorrin-2 dehydrogenase / sirohydrochlorin ferrochelatase: cobA.
Step 8: Sirohydrochlorin => Siroheme. Siroheme + 2 H+ <=> Fe2+ + Sirohydrochlorin (R02864, EC 4.99.1.4). Catalysed by uroporphyrin-III C-methyltransferase / precorrin-2 dehydrogenase / sirohydrochlorin ferrochelatase: cobA.

## Further reactions
Cobalt-precorrin 4 => Cobalt-precorrin 5A. Cobalt-precorrin 4 + S-Adenosyl-L-methionine <=> Cobalt-precorrin 5A + S-Adenosyl-L-homocysteine (R05810, EC 2.1.1.271). Catalysed by precorrin-4/cobalt-precorrin-4 C11-methyltransferase: cobM (ACEL92_11985).
Cobalt-dihydro-precorrin 6 => Cobalt-precorrin 7. Cobalt-dihydro-precorrin 6 + S-Adenosyl-L-methionine <=> Cobalt-precorrin 7 + S-Adenosyl-L-homocysteine + CO2 (R07774, EC 2.1.1.196). Catalysed by precorrin-6B C5,15-methyltransferase / cobalt-precorrin-6B C5,C15-methyltransferase: cbiE (ACEL92_11980).
Cobalt-precorrin 7 => Cobalt-precorrin 8. Cobalt-precorrin 7 + S-Adenosyl-L-methionine <=> Cobalt-precorrin 8 + S-Adenosyl-L-homocysteine (R07775, EC 2.1.1.289). Catalysed by precorrin-6B C5,15-methyltransferase / cobalt-precorrin-6B C5,C15-methyltransferase: cbiE.
Precorrin 4 => Precorrin 5. S-Adenosyl-L-methionine + Precorrin 4 <=> S-Adenosyl-L-homocysteine + Precorrin 5 (R05181, EC 2.1.1.133). Catalysed by precorrin-4/cobalt-precorrin-4 C11-methyltransferase: cobM.
Precorrin 5 => Precorrin 6X. Precorrin 6X + Acetate + S-Adenosyl-L-homocysteine <=> Precorrin 5 + S-Adenosyl-L-methionine + H2O (R05219, EC 2.1.1.152). Catalysed by precorrin-6A synthase: cobF (ACEL92_05525).
Precorrin 6Y => Precorrin 8X. 2 S-Adenosyl-L-methionine + Precorrin 6Y <=> 2 S-Adenosyl-L-homocysteine + Precorrin 8X + CO2 (R05149, EC 2.1.1.132). Catalysed by precorrin-6B C5,15-methyltransferase / cobalt-precorrin-6B C5,C15-methyltransferase: cbiE.
L-Glutamate => L-Glutamyl-tRNA(Glu). tRNA(Glu) + L-Glutamate + ATP <=> L-Glutamyl-tRNA(Glu) + Diphosphate + AMP (R05578, EC 6.1.1.17). Catalysed by glutamyl-tRNA synthetase: gltX (ACEL92_18820).
Uroporphyrinogen III => Coproporphyrinogen III. Uroporphyrinogen III <=> Coproporphyrinogen III + 4 CO2 (R03197, EC 4.1.1.37). Catalysed by uroporphyrinogen decarboxylase: hemE (ACEL92_17430).
Cob(I)yrinate a,c diamide => Adenosyl cobyrinate a,c diamide. Cob(I)yrinate a,c diamide + ATP <=> Adenosyl cobyrinate a,c diamide + Triphosphate (R05220, EC 2.5.1.17). Catalysed by cob(I)alamin adenosyltransferase: cobO.
Uroporphyrinogen I => Coproporphyrinogen I. Uroporphyrinogen I <=> Coproporphyrinogen I + 4 CO2 (R04972, EC 4.1.1.37). Catalysed by uroporphyrinogen decarboxylase: hemE.
Fe2+ => Fe3+. Oxygen + 4 Fe2+ + 4 H+ <=> 4 Fe3+ + 2 H2O (R00078, EC 1.16.3.1). Catalysed by bacterioferritin: bfr (ACEL92_13460).
Cob(I)alamin => Cobamide coenzyme. ATP + Cob(I)alamin <=> Triphosphate + Cobamide coenzyme (R01492, EC 2.5.1.17). Catalysed by cob(I)alamin adenosyltransferase: cobO.
Cobinamide => Adenosyl cobinamide. ATP + Cobinamide <=> Triphosphate + Adenosyl cobinamide (R07268, EC 2.5.1.17). Catalysed by cob(I)alamin adenosyltransferase: cobO.

## Modules complete in this genome
Cobalamin biosynthesis, cobyrinate a,c-diamide => cobalamin (M00122)
